Organism: Oryza brachyantha

Inferred computationally, by protein orthology, from the curated rice pathway; names of forms and residue numbers follow that pathway's proteins.

Steps in order:

Step 1. geranylgeranyl-chlorophyll a+NADPH->dihydrogeranylgeranyl-chlorophyll a+NADP+
Equation: geranylgeranyl-chlorophyll a + NADPH -> dihydrogeranylgeranyl-chlorophyll a + NADP+
Takes place in: plastid stroma
Catalyst: OB02G39290
Followed by: step 2

Step 2. dihydrogeranylgeranyl-chlorophyll a+NADPH->tetrahydrogeranylgeranyl-chlorophyll a+NADP+
Equation: dihydrogeranylgeranyl-chlorophyll a + NADPH -> tetrahydrogeranylgeranyl-chlorophyll a + NADP+
Takes place in: plastid stroma
Catalyst: OB02G39290
Followed by: step 3

Step 3. tetrahydrogeranylgeranyl-chlorophyll a+NADPH->chlorophyll a+NADP+
Equation: tetrahydrogeranylgeranyl-chlorophyll a + NADPH -> chlorophyll a + NADP+
Takes place in: plastid stroma
Catalyst: OB02G39290

Members (1): OB02G39290

Name of the pathway: Chlorophyll a biosynthesis II
Plant Reactome R-OBR-1119605; GO: chlorophyll biosynthetic process (GO:0015995)

Part of: Cofactor biosyntheses